Pyruvate oxidation in Desulfosudis oleivorans Hxd3

Genome GCF_000018405.1 (Thermodesulfobacteriota); 5 of 10 orthologous groups present.

- PorA, Pyruvate:ferredoxin oxidoreductase or related 2-oxoacid:ferredoxin oxidoreductase, alpha subunit (COG0674; EC 1.2.7.1): DOLE_RS05465 (WP_269719152.1, 478 aa), DOLE_RS07155 (WP_012174812.1, 396 aa), DOLE_RS07480 (WP_012174873.1, 1177 aa), DOLE_RS15545 (WP_012176435.1, 382 aa)
  2 oxidized [2Fe-2S]-[ferredoxin] + pyruvate + CoA = 2 reduced [2Fe-2S]-[ferredoxin] + acetyl-CoA + CO2 + H(+)
- PorB, Pyruvate:ferredoxin oxidoreductase or related 2-oxoacid:ferredoxin oxidoreductase, beta subunit (COG1013; EC 1.2.7.1): DOLE_RS05470 (WP_012174493.1, 285 aa), DOLE_RS07150 (WP_012174811.1, 297 aa), DOLE_RS07480 (WP_012174873.1, 1177 aa), DOLE_RS15540 (WP_012176434.1, 269 aa)
  2 oxidized [2Fe-2S]-[ferredoxin] + pyruvate + CoA = 2 reduced [2Fe-2S]-[ferredoxin] + acetyl-CoA + CO2 + H(+)
- PorG, Pyruvate:ferredoxin oxidoreductase or related 2-oxoacid:ferredoxin oxidoreductase, gamma subunit (COG1014; EC 1.2.7.1): DOLE_RS02230 (WP_153304336.1, 199 aa), DOLE_RS07165 (WP_012174814.1, 186 aa), DOLE_RS07480 (WP_012174873.1, 1177 aa), DOLE_RS15535 (WP_012176433.1, 181 aa), DOLE_RS18665 (WP_269719151.1, 123 aa)
  2 oxidized [2Fe-2S]-[ferredoxin] + pyruvate + CoA = 2 reduced [2Fe-2S]-[ferredoxin] + acetyl-CoA + CO2 + H(+)
- PorD, Pyruvate:ferredoxin oxidoreductase or related 2-oxoacid:ferredoxin oxidoreductase, delta subunit (COG1144; EC 1.2.7.1): DOLE_RS07160 (WP_012174813.1, 99 aa)
  2 oxidized [2Fe-2S]-[ferredoxin] + pyruvate + CoA = 2 reduced [2Fe-2S]-[ferredoxin] + acetyl-CoA + CO2 + H(+)
- PflD, Pyruvate-formate lyase (COG1882; EC 2.3.1.54): DOLE_RS04660 (WP_012174334.1, 782 aa), DOLE_RS11265 (WP_012175607.1, 987 aa)
  formate + acetyl-CoA = pyruvate + CoA
Not found in this genome: AcoB (COG0022), AceF (COG0508), AcoA (COG1071), AceE (COG2609), PDC1 (COG3961)
